CDP-diacylglycerol biosynthesis in Sinorhizobium saheli

Class: Phospholipid metabolism. Proteins placed by automatic annotation (unreviewed entries).

Sub-pathway: CDP-diacylglycerol from sn-glycerol 3-phosphate
Step 3 of 3: phosphatidate cytidylyltransferase (EC 2.7.7.41). Genes: ATB98_09785 (A0A178XJY8), ATB98_26445 (A0A178YD82)
  a 1,2-diacyl-sn-glycero-3-phosphate + CTP + H(+) = a CDP-1,2-diacyl-sn-glycerol + diphosphate [RHEA:16229]
